A KEGG organism pathway
Organism: Alligator sinensis (Chinese alligator) (Eukaryotes > Animals > Reptiles > Crocodylia)
Genes are placed on KEGG's reference pathway by orthology. The organism may not use every step.

## Reaction sequence 1
(1) Propanoyl-CoA => (S)-Methylmalonyl-CoA. ATP + Propanoyl-CoA + HCO3- <=> ADP + Orthophosphate + (S)-Methylmalonyl-CoA (R01859, EC 6.4.1.3). Catalysed by propionyl-CoA carboxylase alpha subunit: PCCA (102372399); propionyl-CoA carboxylase beta subunit: PCCB (102380210).
(2) (S)-Methylmalonyl-CoA <=> (R)-Methylmalonyl-CoA. (R)-Methylmalonyl-CoA <=> (S)-Methylmalonyl-CoA (R02765, EC 5.1.99.1). Catalysed by methylmalonyl-CoA/ethylmalonyl-CoA epimerase: MCEE (102378122).
(3) (R)-Methylmalonyl-CoA <=> Succinyl-CoA (R00833, EC 5.4.99.2). Catalysed by methylmalonyl-CoA mutase: MMUT (102369058).

## Reaction sequence 2 (genes listed for only part of it)
(1) Propanoyl-CoA <=> Propenoyl-CoA. Electron-transferring flavoprotein + Propanoyl-CoA <=> Reduced electron-transferring flavoprotein + Propenoyl-CoA (R04432, EC 1.3.8.1). Catalysed by butyryl-CoA dehydrogenase: ACADS (102368188). Alternatively: Propanoyl-CoA + Oxygen <=> Propenoyl-CoA + Hydrogen peroxide (R12356, EC 1.3.3.6). Catalysed by acyl-CoA oxidase: ACOX3 (102374619), ACOX1 (102378195), 102379811.
(2) Propenoyl-CoA <=> 3-Hydroxypropionyl-CoA. 3-Hydroxypropionyl-CoA <=> Propenoyl-CoA + H2O (R03045, EC 4.2.1.17). Catalysed by enoyl-CoA hydratase: ECHS1 (102379077); enoyl-CoA hydratase / 3-hydroxyacyl-CoA dehydrogenase / 3,2-trans-enoyl-CoA isomerase: EHHADH (102381971); enoyl-CoA hydratase / long-chain 3-hydroxyacyl-CoA dehydrogenase: HADHA (102387874).
(3) 3-Hydroxypropionyl-CoA => 3-Hydroxypropanoate. 3-Hydroxypropanoate + CoA <=> 3-Hydroxypropionyl-CoA + H2O (R03158, EC 3.1.2.4). Catalysed by 3-hydroxyisobutyryl-CoA hydrolase: HIBCH (102376984).
(4) 3-Hydroxypropanoate <=> 3-Oxopropanoate. Reaction R01608. No gene is listed for this step.
(5) 3-Oxopropanoate => Acetyl-CoA. 3-Oxopropanoate + CoA + NAD+ <=> Acetyl-CoA + CO2 + NADH + H+ (R00705, EC 1.2.1.18, 1.2.1.27). Catalysed by malonate-semialdehyde dehydrogenase (acetylating) / methylmalonate-semialdehyde dehydrogenase: ALDH6A1 (102387808). Alternatively: 3-Oxopropanoate + CoA + NADP+ <=> Acetyl-CoA + CO2 + NADPH + H+ (R00706, EC 1.2.1.18). Catalysed by malonate-semialdehyde dehydrogenase (acetylating) / methylmalonate-semialdehyde dehydrogenase: ALDH6A1.

## Further reactions
Propanoyl-CoA <=> Propionyladenylate. Propionyladenylate + CoA <=> AMP + Propanoyl-CoA (R00926, EC 6.2.1.1, 6.2.1.17). Catalysed by acetyl-CoA synthetase: ACSS2 (102382533), ACSS1 (102386026), 102387058; propionyl-CoA synthetase: ACSS3 (102375238).
Propionyladenylate <=> Propanoate. ATP + Propanoate <=> Diphosphate + Propionyladenylate (R01354, EC 6.2.1.1, 6.2.1.17). Catalysed by acetyl-CoA synthetase: ACSS2, ACSS1, 102387058; propionyl-CoA synthetase: ACSS3.
Thiamin diphosphate + 2-Oxobutanoate => 2-(alpha-Hydroxypropyl)thiamine diphosphate. 2-Oxobutanoate + Thiamin diphosphate <=> 2-(alpha-Hydroxypropyl)thiamine diphosphate + CO2 (R10996, EC 1.2.4.4). Catalysed by 2-oxoisovalerate dehydrogenase E1 component subunit alpha: BCKDHA (102371000); 2-oxoisovalerate dehydrogenase E1 component subunit beta: BCKDHB (102373010).
2-(alpha-Hydroxypropyl)thiamine diphosphate + Enzyme N6-(lipoyl)lysine <=> Enzyme N6-(S-propyldihydrolipoyl)lysine + Thiamin diphosphate (R10997, EC 1.2.4.4). Catalysed by 2-oxoisovalerate dehydrogenase E1 component subunit alpha: BCKDHA; 2-oxoisovalerate dehydrogenase E1 component subunit beta: BCKDHB.
Enzyme N6-(S-propyldihydrolipoyl)lysine => Enzyme N6-(dihydrolipoyl)lysine + Propanoyl-CoA. Propanoyl-CoA + Enzyme N6-(dihydrolipoyl)lysine <=> CoA + Enzyme N6-(S-propyldihydrolipoyl)lysine (R10998, EC 2.3.1.168). Catalysed by 2-oxoisovalerate dehydrogenase E2 component (dihydrolipoyl transacylase): DBT (102374358).
Enzyme N6-(dihydrolipoyl)lysine => Enzyme N6-(lipoyl)lysine. Enzyme N6-(dihydrolipoyl)lysine + NAD+ <=> Enzyme N6-(lipoyl)lysine + NADH + H+ (R07618, EC 1.8.1.4). Catalysed by dihydrolipoyl dehydrogenase: DLD (102384951).
beta-Alanine <=> 3-Oxopropanoate. beta-Alanine + 2-Oxoglutarate <=> 3-Oxopropanoate + L-Glutamate (R00908, EC 2.6.1.19). Catalysed by 4-aminobutyrate aminotransferase / (S)-3-amino-2-methylpropionate transaminase: ABAT (102372602).
Acetyl-CoA => Malonyl-CoA. ATP + Acetyl-CoA + HCO3- <=> ADP + Orthophosphate + Malonyl-CoA (R00742, EC 6.4.1.2). Catalysed by acetyl-CoA carboxylase / biotin carboxylase 2: ACACB (102388393); acetyl-CoA carboxylase / biotin carboxylase 1: ACACA (102370114).
Malonyl-CoA => Acetyl-CoA. Malonyl-CoA <=> Acetyl-CoA + CO2 (R00233, EC 4.1.1.9). Catalysed by malonyl-CoA decarboxylase: MLYCD (102383258).
(S)-Methylmalonyl-CoA => Propanoyl-CoA. (S)-Methylmalonyl-CoA <=> Propanoyl-CoA + CO2 (R00923, EC 4.1.1.-). Catalysed by ethylmalonyl-CoA/methylmalonyl-CoA decarboxylase: ECHDC1 (102383062).
(S)-Methylmalonate semialdehyde => Propanoyl-CoA. (S)-Methylmalonate semialdehyde + CoA + NAD+ <=> Propanoyl-CoA + CO2 + NADH + H+ (R00935, EC 1.2.1.27). Catalysed by malonate-semialdehyde dehydrogenase (acetylating) / methylmalonate-semialdehyde dehydrogenase: ALDH6A1.
Succinate <=> Succinyl-CoA. GTP + Succinate + CoA <=> GDP + Orthophosphate + Succinyl-CoA (R00432, EC 6.2.1.4). Catalysed by succinyl-CoA synthetase alpha subunit: SUCLG1 (102376673); succinyl-CoA synthetase beta subunit: SUCLA2 (102378970), SUCLG2 (102383873).
2-Hydroxybutanoic acid <=> 2-Oxobutanoate. 2-Hydroxybutanoic acid + NAD+ <=> 2-Oxobutanoate + NADH + H+ (R01000, EC 1.1.1.27). Catalysed by L-lactate dehydrogenase: LDHB (102375467), LDHA (102383352).

This pathway is Propanoate metabolism - Alligator sinensis (Chinese alligator).
KEGG pathway asn00640
Class: Metabolism > Carbohydrate metabolism

## Modules complete in this genome
Propanoyl-CoA metabolism, propanoyl-CoA => succinyl-CoA (M00741)
